Pathway: Quorum sensing - Kaistella carnis
KEGG pathway ccas02024
Organism: Kaistella carnis (Prokaryotes > Bacteria > Bacteroidota > Kaistella)
Genes are placed on KEGG's reference pathway by orthology. The organism may not use every step.
Class: Cellular Processes > Cellular community - prokaryotes

## Genes
* EIB73_01890: anthranilate synthase component I family protein [K01657; EC 4.1.3.27]
* EIB73_01895: aminodeoxychorismate/anthranilate synthase component II [K01658; EC 4.1.3.27]
* EIB73_14895: hypothetical protein [K20276]
* EIB73_03305: long-chain fatty acid--CoA ligase [K01897; EC 6.2.1.3]
* EIB73_13890: long-chain fatty acid--CoA ligase [K01897; EC 6.2.1.3]
* ribA (EIB73_11780): GTP cyclohydrolase II [K01497; EC 3.5.4.25]
* ribD (EIB73_04920): bifunctional diaminohydroxyphosphoribosylaminopyrimidine deaminase/5-amino-6-(5-phosphoribosylamino)uracil reductase RibD [K11752; EC 3.5.4.26, 1.1.1.193]
* EIB73_09455: efflux transporter outer membrane subunit [K18139]
* yidC (EIB73_12390): membrane protein insertase YidC [K03217]
* secD (EIB73_00665): protein translocase subunit SecD [K12257]
* secE (EIB73_13075): preprotein translocase subunit SecE [K03073]
* secG (EIB73_01615): preprotein translocase subunit SecG [K03075]
* secY (EIB73_08495): preprotein translocase subunit SecY [K03076]
* yajC (EIB73_11750): preprotein translocase subunit YajC [K03210]
* secA (EIB73_09990): preprotein translocase subunit SecA [K03070; EC 7.4.2.8]
* ftsY (EIB73_07725): signal recognition particle-docking protein FtsY [K03110]
* EIB73_01120: signal recognition particle protein [K03106; EC 3.6.5.4]
* EIB73_02660: DNA-binding response regulator [K07692]
